L-methionine biosynthesis via de novo pathway in Caloramator australicus RC3

Class: Amino-acid biosynthesis. Proteins placed by automatic annotation (unreviewed entries).

Sub-pathway: L-homoserine from L-aspartate
Step 1 of 3: aspartate kinase (EC 2.7.2.4). Genes: CAAU_1720 (I7KV12), CAAU_0566 (I7LFN9)
  L-aspartate + ATP = 4-phospho-L-aspartate + ADP [RHEA:23776]
Step 2 of 3: aspartate-semialdehyde dehydrogenase (EC 1.2.1.11). Genes: asd (CAAU_0479, G0V4T8)
  L-aspartate 4-semialdehyde + phosphate + NADP(+) = 4-phospho-L-aspartate + NADPH + H(+) [RHEA:24284]
